Purine catabolism in Bacteroides clarus ERR2221196
Subsystem of AGORA2 Bacteroides clarus ERR2221196, a genome-scale metabolic model of Bacteroides clarus ERR2221196, version 2.01. It holds 8 reactions and 8 genes.

reaction | equation | compartment | EC | gene rule | PMID
5-Nucleotidase (IMP) | H2O + IMP => Inosine + phosphate | cytosol | 3.1.3.5, 3.1.3.99 | Bacteroides_clarus_ERR2221196.RAST.CDS.3342 or (Bacteroides_clarus_ERR2221196.RAST.CDS.2115 or Bacteroides_clarus_ERR2221196.RAST.CDS.319 or Bacteroides_clarus_ERR2221196.RAST.CDS.318) | -
Purine-Nucleoside Phosphorylase (Inosine) | Inosine + phosphate <=> Hypoxanthine + alpha-D-Ribose 1-phosphate | cytosol | 2.4.2.1, 2.4.2.15 | Bacteroides_clarus_ERR2221196.RAST.CDS.494 or Bacteroides_clarus_ERR2221196.RAST.CDS.1350 | -
Purine-Nucleoside Phosphorylase (Deoxyinosine) | Deoxyinosine + phosphate <=> 2-Deoxy-D-ribose 1-phosphate + Hypoxanthine | cytosol | 2.4.2.1, 2.4.2.4 | Bacteroides_clarus_ERR2221196.RAST.CDS.494 or Bacteroides_clarus_ERR2221196.RAST.CDS.1350 | -
Purine-Nucleoside Phosphorylase (Deoxyadenosine) | 2-deoxyadenosine + phosphate <=> 2-Deoxy-D-ribose 1-phosphate + Adenine | cytosol | 2.4.2.1 | Bacteroides_clarus_ERR2221196.RAST.CDS.494 or Bacteroides_clarus_ERR2221196.RAST.CDS.1350 | -
Purine-Nucleoside Phosphorylase (Deoxyguanosine) | Deoxyguanosine + phosphate <=> 2-Deoxy-D-ribose 1-phosphate + Guanine | cytosol | 2.4.2.1, 2.4.2.4 | Bacteroides_clarus_ERR2221196.RAST.CDS.494 or Bacteroides_clarus_ERR2221196.RAST.CDS.1350 | -
Purine-Nucleoside Phosphorylase (Guanosine) | Guanosine + phosphate <=> Guanine + alpha-D-Ribose 1-phosphate | cytosol | 2.4.2.1, 2.4.2.15 | Bacteroides_clarus_ERR2221196.RAST.CDS.494 or Bacteroides_clarus_ERR2221196.RAST.CDS.1350 | -
Xanthine phosphoribosyltransferase, reversible | Diphosphate + Xanthosine 5-phosphate <=> 5-Phospho-alpha-D-ribose 1-diphosphate + Xanthine | cytosol | 2.4.2.22, 2.4.2.8 | Bacteroides_clarus_ERR2221196.RAST.CDS.1706 | -
Guanosine 5-Triphosphate Pyrophosphohydrolase | GTP + H2O => GMP + H+ + Diphosphate | cytosol | 3.6.1.19 | Bacteroides_clarus_ERR2221196.RAST.CDS.2817 | -